Organism: Flavobacterium segetis. Proteins placed by automatic annotation (unreviewed entries).

Member: 6-carboxytetrahydropterin synthase (EC 4.1.2.50). Genes: SAMN05444396_10399 (A0A1M5FWK9), SAMN05444396_104108 (A0A1M5GRC3)
  7,8-dihydroneopterin 3'-triphosphate + H2O = 6-carboxy-5,6,7,8-tetrahydropterin + triphosphate + acetaldehyde + 2 H(+) [RHEA:27966]
Member: 7-carboxy-7-deazaguanine synthase (EC 4.3.99.3). Genes: queE (SAMN05444396_1036, A0A1M5FT77)
  6-carboxy-5,6,7,8-tetrahydropterin + H(+) = 7-carboxy-7-carbaguanine + NH4(+) [RHEA:27974]

Pathway: 7-cyano-7-deazaguanine biosynthesis (purine metabolism) in Flavobacterium segetis.
